L-arabinose degradation via L-ribulose in Microbacterium oleivorans

Class: Carbohydrate degradation. Proteins placed by automatic annotation (unreviewed entries).

Sub-pathway: D-xylulose 5-phosphate from L-arabinose (bacterial route)
Step 1 of 3: L-arabinose isomerase (EC 5.3.1.4). Genes: araA (BW34_00726, A0A031FWK3)
  beta-L-arabinopyranose = L-ribulose [RHEA:14821]
